Organism: Acinetobacter pseudolwoffii. Proteins placed by automatic annotation (unreviewed entries).

Member: glycerol-3-phosphate dehydrogenase [NAD(P)(+)] (EC 1.1.1.94); glycerol-3-phosphate dehydrogenase (NAD(+)) (EC 1.1.1.8). Genes: gpsA (F906_01604, N9M7C7)
  sn-glycerol 3-phosphate + NAD(+) = dihydroxyacetone phosphate + NADH + H(+) [RHEA:11092]
  sn-glycerol 3-phosphate + NADP(+) = dihydroxyacetone phosphate + NADPH + H(+) [RHEA:11096]

Pathway: glycerophospholipid metabolism (membrane lipid metabolism) in Acinetobacter pseudolwoffii.
